One subsystem of Gut microbiome atlas model msp_1206, a genome-scale metabolic model of unclassified Clostridiales 2 (metagenomic species pangenome msp_1206): 5 reactions.
The model file names no subsystems; reactions are grouped by the subsystem or pathway that their identifiers have in BiGG, VMH, KEGG or MetaCyc, so a group may be only a fragment of its pathway.

- NADH + 2 H+ + Hydroxylamine → H2O + NAD + NH3 in the cytosol. Ammonia:(acceptor) oxidoreductase (EC 1.7.1.10, 1.7.99.1), no gene assigned.
- ADP + Carbamoylphosphate → ATP + H+ + Carbamate in the cytosol. ATP:carbamate phosphotransferase (EC 2.7.2.2), no gene assigned.
- O2 + FMNH2 + Ethylnitronate → H2O + FMN + Acetaldehyde + Nitrite in the cytosol. ethylnitronate:oxygen 2-oxidoreductase (nitrite-forming) (EC 1.13.12.16), no gene assigned.
- 2 H+ + Nitrite + Cytochrome c2+ → H2O + Cytochrome c3+ + NO in the cytosol. Ferrocytochrome-c:oxygen oxidoreductase (EC 1.7.2.1), no gene assigned.
- 2 H2O + NH3 + 6 Cytochrome c3+ → 8 H+ + Nitrite + 6 Cytochrome c2+ in the cytosol. ammonia:ferricytochrome-c oxidoreductase (EC 1.7.2.2), no gene assigned.

Subsystem: Nitrogen metabolism